# Arginine biosynthesis - Nosocomiicoccus ampullae
KEGG pathway namp00220
Organism: Nosocomiicoccus ampullae (Prokaryotes > Bacteria > Bacilli > Nosocomiicoccus)
Genes are placed on KEGG's reference pathway by orthology. The organism may not use every step.
Class: Metabolism > Amino acid metabolism

Reactions:
- L-Arginine => L-Ornithine + Urea. L-Arginine + H2O <=> L-Ornithine + Urea (R00551, EC 3.5.3.1). Catalysed by arginase: rocF (KPF49_00925).
- L-Glutamate <=> Ammonia. L-Glutamate + NAD+ + H2O <=> 2-Oxoglutarate + Ammonia + NADH + H+ (R00243, EC 1.4.1.2). Catalysed by glutamate dehydrogenase: KPF49_02870.
- Ammonia <=> Carbamoyl phosphate. ATP + Ammonia + HCO3- <=> ADP + Carbamoyl phosphate + H2O (R00150, EC 2.7.2.2). Catalysed by carbamate kinase: arcC (KPF49_03165).
- L-Arginine <=> L-Citrulline. 2 L-Arginine + 3 Reduced flavodoxin + 4 Oxygen <=> 2 L-Citrulline + 2 Nitric oxide + 3 Oxidized flavodoxin + 4 H2O (R11711, EC 1.14.14.47). Catalysed by nitric-oxide synthase, bacterial: KPF49_07805.
- 2-Oxoglutarate => L-Glutamate. L-Aspartate + 2-Oxoglutarate <=> Oxaloacetate + L-Glutamate (R00355, EC 2.6.1.1). Catalysed by aspartate aminotransferase: KPF49_04270.
